KBase model GCF_000698785.1: Riboflavin metabolism
Organism: Nitrososphaera viennensis EN76
9 reactions and 4 genes.
The model file names no subsystems; reactions are grouped by the subsystem or pathway that their identifiers have in BiGG, VMH, KEGG or MetaCyc, so a group may be only a fragment of its pathway.

1. D-ribulose 5-phosphate formate-lyase (L-3,4-dihydroxybutan-2-one 4-phosphate-forming), EC 4.1.99.12
   D-Ribulose5-phosphate -> Formate + H+ + 3-4-dihydroxy-2-butanone4-phosphate  (cytosol)
   Genes: ribB [NVIE_RS10515]

2. 5-amino-6-(D-ribitylamino)uracil butanedionetransferase, EC 2.5.1.78
   4--1-D-Ribitylamino-5-aminouracil + 3-4-dihydroxy-2-butanone4-phosphate <-> 2 H2O + Phosphate + H+ + 6-7-Dimethyl-8--1-D-ribityllumazine  (cytosol)
   Genes: ribH [NVIE_RS10520]

3. 6,7-Dimethyl-8-(1-D-ribityl)lumazine:6,7-dimethyl-8-(1-D-ribityl)lumazine 2,3-butanediyltransferase, EC 2.5.1.9
   H+ + 2 6-7-Dimethyl-8--1-D-ribityllumazine -> Riboflavin + 4--1-D-Ribitylamino-5-aminouracil  (cytosol)
   Genes: ribE [NVIE_RS10510]

4. ATP:riboflavin 5'-phosphotransferase, EC 2.7.1.26
   ATP + Riboflavin -> ADP + FMN + H+  (cytosol)

5. ATP:FMN adenylyltransferase, EC 2.7.7.2
   ATP + FMN -> PPi + FAD  (cytosol)

6. 5-amino-6-(5-phosphoribitylamino)uracil:NADP+ 1'-oxidoreductase, EC 1.1.1.193
   NADP + 5-Amino-6--5-phosphoribitylaminouracil <-> NADPH + H+ + 5-Amino-6--5-phosphoribosylaminouracil  (cytosol)
   Genes: NVIE_RS10535

7. GTP 7,8-8,9-dihydrolase (diphosphate-forming), EC 3.5.4.25
   3 H2O + GTP -> PPi + Formate + 3 H+ + 2,5-Diamino-6-(5'-phosphoribosylamino)-4-pyrimidineone  (cytosol)

8. 2,5-Diamino-6-hydroxy-4-(5-phosphoribosylamino)-pyrimidine 2-aminohydrolase, EC 3.5.4.26
   H2O + H+ + 2,5-Diamino-6-(5'-phosphoribosylamino)-4-pyrimidineone -> NH3 + 5-Amino-6--5-phosphoribosylaminouracil  (cytosol)
   Genes: NVIE_RS10535

9. pyrimidine phosphatase, EC 3.1.3.-, 3.1.3.104
   H2O + 5-Amino-6--5-phosphoribitylaminouracil -> Phosphate + 4--1-D-Ribitylamino-5-aminouracil  (cytosol)

Genes: ribB, ribH, ribE, NVIE_RS10535